Organism: Roseovarius faecimaris. Proteins placed by automatic annotation (unreviewed entries).

Sub-pathway: isocitrate from oxaloacetate
Step 1 of 2: citrate synthase (unknown stereospecificity) (EC 2.3.3.16); citrate (Si)-synthase (EC 2.3.3.1). Genes: gltA (EI983_07290, A0A6I6IQH3)
  oxaloacetate + acetyl-CoA + H2O = citrate + CoA + H(+) [RHEA:16845]
Step 2 of 2: aconitate hydratase (EC 4.2.1.3); 2-methylisocitrate dehydratase (EC 4.2.1.99). Genes: acnA (EI983_10925, A0A6I6IPW0)
  citrate = D-threo-isocitrate [RHEA:10336]
  (2S,3R)-3-hydroxybutane-1,2,3-tricarboxylate = 2-methyl-cis-aconitate + H2O [RHEA:17941]

Sub-pathway: succinate from succinyl-CoA (ligase route)
Step 1 of 1: succinate--CoA ligase (ADP-forming) (EC 6.2.1.5); succinate--CoA ligase (GDP-forming) (EC 6.2.1.4). Genes: sucD (EI983_02875, A0A6I6IMF7), sucD (EI983_08260, A0A6I6IRT0)
  succinate + ATP + CoA = succinyl-CoA + ADP + phosphate [RHEA:17661]
  GTP + succinate + CoA = succinyl-CoA + GDP + phosphate [RHEA:22120]
Step 1 of 1: succinate--CoA ligase (ADP-forming) (EC 6.2.1.5); succinate--CoA ligase (GDP-forming) (EC 6.2.1.4); malate--CoA ligase (EC 6.2.1.9). Genes: sucC (EI983_02880, A0A6I6IKW9), sucC (EI983_08265, A0A6I6J0A1)
  succinate + ATP + CoA = succinyl-CoA + ADP + phosphate [RHEA:17661]
  GTP + succinate + CoA = succinyl-CoA + GDP + phosphate [RHEA:22120]
  (S)-malate + ATP + CoA = (S)-malyl-CoA + ADP + phosphate [RHEA:26193]

Sub-pathway: fumarate from succinate (eukaryal route)
Step 1 of 1: succinate dehydrogenase (EC 1.3.5.1). Genes: EI983_03185 (A0A6I6IML7), EI983_03165 (A0A6I6IND5)
  a quinone + succinate = fumarate + a quinol [RHEA:40523]

Sub-pathway: (S)-malate from fumarate
Step 1 of 1: fumarate hydratase (EC 4.2.1.2). Genes: fumC (EI983_08530, A0A6I6ISM9)
  (S)-malate = fumarate + H2O [RHEA:12460]

Not placed at a step:
Other members. Genes: sdhD (EI983_03160, A0A6I6IK28)

Pathway: tricarboxylic acid cycle (carbohydrate metabolism) in Roseovarius faecimaris.
